Biotin biosynthesis in Maribacter algarum (ex Zhang et al. 2020)

Class: Cofactor biosynthesis. Proteins placed by automatic annotation (unreviewed entries).

Sub-pathway: 7,8-diaminononanoate from 8-amino-7-oxononanoate (SAM route)
Step 1 of 1: adenosylmethionine--8-amino-7-oxononanoate transaminase (EC 2.6.1.62). Genes: bioA (FEE95_07585, A0A5S3PWC6)
  (8S)-8-amino-7-oxononanoate + S-adenosyl-L-methionine = S-adenosyl-4-methylsulfanyl-2-oxobutanoate + (7R,8S)-7,8-diammoniononanoate [RHEA:16861]

Sub-pathway: biotin from 7,8-diaminononanoate
Step 1 of 2: dethiobiotin synthase (EC 6.3.3.3). Genes: bioD (FEE95_07575, A0A5S3PWD8)
  (7R,8S)-7,8-diammoniononanoate + CO2 + ATP = (4R,5S)-dethiobiotin + ADP + phosphate + 3 H(+) [RHEA:15805]
  (7R,8S)-8-amino-7-(carboxyamino)nonanoate + ATP = (4R,5S)-dethiobiotin + ADP + phosphate + H(+) [RHEA:63684]
Step 2 of 2: biotin synthase (EC 2.8.1.6). Genes: bioB (FEE95_07605, A0A5S3PWB2)
  (4R,5S)-dethiobiotin + (sulfur carrier)-SH + 2 reduced [2Fe-2S]-[ferredoxin] + 2 S-adenosyl-L-methionine = (sulfur carrier)-H + biotin + 2 5'-deoxyadenosine + 2 L-methionine + 2 oxidized [2Fe-2S]-[ferredoxin] [RHEA:22060]
